Organism: Microsporum canis CBS 113480. Proteins placed by automatic annotation (unreviewed entries).

Sub-pathway: dimethylallyl diphosphate from isopentenyl diphosphate
Step 1 of 1: isopentenyl-diphosphate Delta-isomerase (EC 5.3.3.2). Genes: MCYG_07859 (C5FXK0)
  isopentenyl diphosphate = dimethylallyl diphosphate [RHEA:23284]

Pathway: dimethylallyl diphosphate biosynthesis (isoprenoid biosynthesis) in Microsporum canis CBS 113480.
